Cell wall organisation > cell wall proteins > hydroxyproline-rich glycoprotein activities > arabinogalactan-protein activities > arabinogalactan protein glycosylation > hydroxyproline-O-galactosyltransferase (HPGT)
Olea europaea, MapMan bin assignment (PLAZA 5.0)

Identifier: 21.4.1.1.5.2
Parent bin: Cell wall organisation > cell wall proteins > hydroxyproline-rich glycoprotein activities > arabinogalactan-protein activities > arabinogalactan protein glycosylation

Genes assigned to this bin (3):
- Oeu050929.2
- Oeu053106.2
- Oeu012287.1
